Pathway: Pantothenate and CoA biosynthesis - Streptomyces liliifuscus
KEGG pathway slf00770
Organism: Streptomyces liliifuscus (Prokaryotes > Bacteria > Actinomycetota > Streptomyces)
Genes are placed on KEGG's reference pathway by orthology. The organism may not use every step.
Class: Metabolism > Metabolism of cofactors and vitamins

Pantothenate biosynthesis, valine/L-aspartate => pantothenate (module M00119, complete in this genome):
1) L-Valine <=> 3-Methyl-2-oxobutanoic acid. L-Valine + 2-Oxoglutarate <=> 3-Methyl-2-oxobutanoic acid + L-Glutamate (R01214, EC 2.6.1.42). Catalysed by branched-chain amino acid aminotransferase: JEQ17_47270, JEQ17_14870, JEQ17_37985.
2) 3-Methyl-2-oxobutanoic acid => 2-Dehydropantoate. 5,10-Methylenetetrahydrofolate + 3-Methyl-2-oxobutanoic acid + H2O <=> Tetrahydrofolate + 2-Dehydropantoate (R01226, EC 2.1.2.11). Catalysed by 3-methyl-2-oxobutanoate hydroxymethyltransferase: panB (JEQ17_33185).
3) 2-Dehydropantoate <=> (R)-Pantoate. (R)-Pantoate + NADP+ <=> 2-Dehydropantoate + NADPH + H+ (R02472, EC 1.1.1.169). Catalysed by 2-dehydropantoate 2-reductase: JEQ17_10070, JEQ17_11915.
4) New starting compound: L-Aspartate => beta-Alanine. L-Aspartate <=> beta-Alanine + CO2 (R00489, EC 4.1.1.11). Catalysed by aspartate 1-decarboxylase: JEQ17_07760.
5) (R)-Pantoate + beta-Alanine => Pantothenate. ATP + (R)-Pantoate + beta-Alanine <=> AMP + Diphosphate + Pantothenate (R02473, EC 6.3.2.1). Catalysed by pantoate--beta-alanine ligase: JEQ17_26135.

Coenzyme A biosynthesis, pantothenate => CoA (module M00120, complete in this genome):
1) Pantothenate => D-4'-Phosphopantothenate. ATP + Pantothenate <=> ADP + D-4'-Phosphopantothenate (R03018, EC 2.7.1.33). Catalysed by type I pantothenate kinase: JEQ17_28090; type III pantothenate kinase: JEQ17_26150.
2) D-4'-Phosphopantothenate => (R)-4'-Phosphopantothenoyl-L-cysteine. CTP + D-4'-Phosphopantothenate + L-Cysteine <=> CMP + Diphosphate + (R)-4'-Phosphopantothenoyl-L-cysteine (R04231, EC 6.3.2.5). Catalysed by phosphopantothenoylcysteine decarboxylase / phosphopantothenate---cysteine ligase: coaBC (JEQ17_38380).
3) (R)-4'-Phosphopantothenoyl-L-cysteine => Pantetheine 4'-phosphate. (R)-4'-Phosphopantothenoyl-L-cysteine <=> Pantetheine 4'-phosphate + CO2 (R03269, EC 4.1.1.36). Catalysed by phosphopantothenoylcysteine decarboxylase / phosphopantothenate---cysteine ligase: coaBC.
4) Pantetheine 4'-phosphate <=> Dephospho-CoA. ATP + Pantetheine 4'-phosphate <=> Diphosphate + Dephospho-CoA (R03035, EC 2.7.7.3). Catalysed by pantetheine-phosphate adenylyltransferase: coaD (JEQ17_14530).
5) Dephospho-CoA => CoA. ATP + Dephospho-CoA <=> ADP + CoA (R00130, EC 2.7.1.24). Catalysed by dephospho-CoA kinase: JEQ17_34620.

Further reactions:
* 3-Aminopropanal => beta-Alanine. 3-Aminopropanal + NAD+ + H2O <=> beta-Alanine + NADH + H+ (R00904, EC 1.2.1.3). Catalysed by aldehyde dehydrogenase (NAD+): JEQ17_44625, JEQ17_04005, JEQ17_18085, JEQ17_25940, JEQ17_32400, JEQ17_36645.
* CoA + Apo-[acyl-carrier protein] => Acyl-carrier protein + Adenosine 3',5'-bisphosphate. CoA + Apo-[acyl-carrier protein] <=> Adenosine 3',5'-bisphosphate + Acyl-carrier protein (R01625, EC 2.7.8.7, 2.7.8.-). Catalysed by holo-[acyl-carrier protein] synthase: JEQ17_28115; 4'-phosphopantetheinyl transferase: JEQ17_02500.
* Pyruvate => (S)-2-Acetolactate. (S)-2-Acetolactate + CO2 <=> 2 Pyruvate (R00226, EC 2.2.1.6). Catalysed by acetolactate synthase I/II/III large subunit: JEQ17_14970, JEQ17_29805; acetolactate synthase I/III small subunit: ilvN (JEQ17_14965).
* (S)-2-Acetolactate => (R)-2,3-Dihydroxy-3-methylbutanoate. (R)-2,3-Dihydroxy-3-methylbutanoate + NADP+ <=> (S)-2-Acetolactate + NADPH + H+ (R04439, EC 1.1.1.86). Catalysed by ketol-acid reductoisomerase: ilvC (JEQ17_14960).
* (R)-2,3-Dihydroxy-3-methylbutanoate => 3-Methyl-2-oxobutanoic acid. (R)-2,3-Dihydroxy-3-methylbutanoate <=> 3-Methyl-2-oxobutanoic acid + H2O (R04441, EC 4.2.1.9). Catalysed by dihydroxy-acid dehydratase: ilvD (JEQ17_26295).
* 5,6-Dihydrouracil => 3-Ureidopropionate. 5,6-Dihydrouracil + H2O <=> 3-Ureidopropionate (R02269, EC 3.5.2.2). Catalysed by dihydropyrimidinase: hydA (JEQ17_10765).
* 3-Ureidopropionate => beta-Alanine. 3-Ureidopropionate + H2O <=> beta-Alanine + CO2 + Ammonia (R00905, EC 3.5.1.6). Catalysed by beta-ureidopropionase: JEQ17_10770, JEQ17_10785; beta-ureidopropionase / N-carbamoyl-L-amino-acid hydrolase: JEQ17_19125.
* Pantetheine => Pantetheine 4'-phosphate. ATP + Pantetheine <=> ADP + Pantetheine 4'-phosphate (R02971, EC 2.7.1.33). Catalysed by type I pantothenate kinase: JEQ17_28090; type III pantothenate kinase: JEQ17_26150.
* N-((R)-Pantothenoyl)-L-cysteine => (R)-4'-Phosphopantothenoyl-L-cysteine. ATP + N-((R)-Pantothenoyl)-L-cysteine <=> ADP + (R)-4'-Phosphopantothenoyl-L-cysteine (R04391, EC 2.7.1.33). Catalysed by type I pantothenate kinase: JEQ17_28090; type III pantothenate kinase: JEQ17_26150.

Modules complete in this genome:
* Valine/isoleucine biosynthesis, pyruvate => valine / 2-oxobutanoate => isoleucine (M00019)
* Pantothenate biosynthesis, valine/L-aspartate => pantothenate (M00119)
* Coenzyme A biosynthesis, pantothenate => CoA (M00120)
